One subsystem of 2762557.3 (emmamglass/ProbioticsAndWomensHealth), a genome-scale metabolic model of Campylobacter massiliensis: 8 reactions and 6 genes.
The model file names no subsystems; reactions are grouped by the subsystem or pathway that their identifiers have in BiGG, VMH, KEGG or MetaCyc, so a group may be only a fragment of its pathway.
The model names genes by KEGG entries, such as crx:CRECT_2067. These are probably homologs, not this organism's own genes.

reaction | equation | compartment | EC | gene rule | PMID
O-Phospho-4-hydroxy-L-threonine:2-oxoglutarate aminotransferase | 4-(Phosphonooxy)-threonine + 2-Oxoglutarate <=> 2-Oxo-3-hydroxy-4-phosphobutanoate + L-Glutamate | cytosol | 2.6.1.52 | crx:CRECT_2067 | -
O-Phospho-4-hydroxy-L-threonine phospho-lyase (adding water) | H2O + 4-(Phosphonooxy)-threonine => 4-Hydroxy-L-threonine + Phosphate | cytosol | 4.2.3.1 | crx:CRECT_1399 or cft:CFF04554_1068 | -
PYRIDOXINE-4-DEHYDROGENASE-RXN | Pyridoxol + NADP <=> Pyridoxal + NADPH + H+ | cytosol | 1.1.1.65 | mgos:DIU38_005305 | -
Rxnbwi-11.D | ATP + Pyridoxal <=> Pyridoxal phosphate + ADP + H+ | cytosol | 2.7.1.35 | rsk:RSKD131_0231 | -
2.7.1.35 (Plastidal) | ATP + Pyridoxol <=> Pyridoxine phosphate + ADP + H+ | cytosol | 2.7.1.-, 2.7.1.35 | rsk:RSKD131_0231 | -
2.7.1.35 (Plastidal) | PM + ATP <=> Pyridoxamine phosphate + ADP + H+ | cytosol | 2.7.1.35 | rsk:RSKD131_0231 | -
NAD-dependent threonine 4-phosphate dehydrogenase | NAD + 4-(Phosphonooxy)-threonine <=> 2-Amino-3-oxo-4-phosphonooxybutyrate + NADH + H+ | cytosol | 1.1.1.262 | rhj:HZY79_12550 | -
rxn05116 | H+ + 2-Amino-3-oxo-4-phosphonooxybutyrate => 3-Amino-2-oxopropyl phosphate + CO2 | cytosol | - | rhj:HZY79_12550 | -

Subsystem: Vitamin B6 metabolism